AGORA2 Bacteroides xylanisolvens ERR2230096: Starch and sucrose metabolism
Organism: Bacteroides xylanisolvens ERR2230096
13 reactions and 21 genes.

1. Amylomaltase (maltotriose) (AMALT1), EC 2.4.1.25
   Maltose + maltotriose => D-glucose + Maltotetraose  (cytosol)
   Genes: ERR2230096.contigs.RAST.CDS.5032

2. beta-glucosidase (methyl-alpha-D-glucoside) (MADGBG), EC 3.2.1.21
   Water + alpha-Methyl-D-glucoside <=> D-glucose + methanol  (cytosol)
   Genes: ERR2230096.contigs.RAST.CDS.4155 or ERR2230096.contigs.RAST.CDS.2687 or ERR2230096.contigs.RAST.CDS.4326 or ERR2230096.contigs.RAST.CDS.2349 or ERR2230096.contigs.RAST.CDS.4658 or ERR2230096.contigs.RAST.CDS.4926 or ERR2230096.contigs.RAST.CDS.4154

3. beta-glucosidase (MBDGBG), EC 3.2.1.21
   Water + beta-Methylglucoside <=> D-glucose + methanol  (cytosol)
   Genes: ERR2230096.contigs.RAST.CDS.4326 or ERR2230096.contigs.RAST.CDS.2349 or ERR2230096.contigs.RAST.CDS.4926 or ERR2230096.contigs.RAST.CDS.4154 or ERR2230096.contigs.RAST.CDS.4658 or ERR2230096.contigs.RAST.CDS.4155 or ERR2230096.contigs.RAST.CDS.2687

4. Amylomaltase (maltotetraose) (AMALT2), EC 2.4.1.25
   Maltose + Maltotetraose => D-glucose + maltopentaose  (cytosol)
   Genes: ERR2230096.contigs.RAST.CDS.5032

5. Amylomaltase (maltopentaose) (AMALT3), EC 2.4.1.25
   Maltose + maltopentaose => D-glucose + Maltohexaose  (cytosol)
   Genes: ERR2230096.contigs.RAST.CDS.5032

6. Amylomaltase (maltohexaose) (AMALT4), EC 2.4.1.25
   Maltose + Maltohexaose => D-glucose + maltoheptaose  (cytosol)
   Genes: ERR2230096.contigs.RAST.CDS.5032

7. 1,4-beta-D-Glucan glucohydrolase (BGLA), EC 3.2.1.21
   cellobiose + Water => 2 D-glucose  (cytosol)
   Genes: ERR2230096.contigs.RAST.CDS.2349 or ERR2230096.contigs.RAST.CDS.4326 or ERR2230096.contigs.RAST.CDS.4926 or ERR2230096.contigs.RAST.CDS.4154 or ERR2230096.contigs.RAST.CDS.4658 or ERR2230096.contigs.RAST.CDS.4155 or ERR2230096.contigs.RAST.CDS.2687

8. glycogen phosphorylase (GLCP)
   Glycogen + hydrogenphosphate => D-Glucose 1-phosphate  (cytosol)
   Genes: ERR2230096.contigs.RAST.CDS.3087 or ERR2230096.contigs.RAST.CDS.2752 or ERR2230096.contigs.RAST.CDS.4557

9. Alpha-Glucosidase (MALT), EC 3.2.1.20
   Water + Maltose => 2 D-glucose  (cytosol)
   Genes: ERR2230096.contigs.RAST.CDS.2190 or ERR2230096.contigs.RAST.CDS.2882 or ERR2230096.contigs.RAST.CDS.2878 or ERR2230096.contigs.RAST.CDS.5146 or ERR2230096.contigs.RAST.CDS.5299 or ERR2230096.contigs.RAST.CDS.5296 or ERR2230096.contigs.RAST.CDS.4823

10. maltose O-acetyltransferase (MALTATr), EC 2.3.1.79
   Acetyl-CoA + Maltose <=> Acetyl-maltose + Coenzyme A  (cytosol)
   Genes: ERR2230096.contigs.RAST.CDS.4751 or ERR2230096.contigs.RAST.CDS.5251

11. alpha,alpha-trehalose-phosphate synthase (UDP-forming) (TRE6PS), EC 2.4.1.15
   D-Glucose 6-phosphate + UDPglucose => proton + alpha,alpha-Trehalose 6-phosphate + UDP  (cytosol)
   Genes: ERR2230096.contigs.RAST.CDS.207

12. trehalose-phosphatase (TRE6PP), EC 3.1.3.12
   Water + alpha,alpha-Trehalose 6-phosphate => hydrogenphosphate + Trehalose  (cytosol)
   Genes: ERR2230096.contigs.RAST.CDS.207

13. Alpha, Alpha-Trehalase (TREH), EC 3.2.1.28
   Water + Trehalose => 2 D-glucose  (cytosol)

Genes: ERR2230096.contigs.RAST.CDS.5032, ERR2230096.contigs.RAST.CDS.2349, ERR2230096.contigs.RAST.CDS.4326, ERR2230096.contigs.RAST.CDS.4926, ERR2230096.contigs.RAST.CDS.4154, ERR2230096.contigs.RAST.CDS.4658, ERR2230096.contigs.RAST.CDS.4155, ERR2230096.contigs.RAST.CDS.2687, ERR2230096.contigs.RAST.CDS.3087, ERR2230096.contigs.RAST.CDS.2752, ERR2230096.contigs.RAST.CDS.4557, ERR2230096.contigs.RAST.CDS.2190, ERR2230096.contigs.RAST.CDS.2882, ERR2230096.contigs.RAST.CDS.2878, ERR2230096.contigs.RAST.CDS.5146, ERR2230096.contigs.RAST.CDS.5299, ERR2230096.contigs.RAST.CDS.5296, ERR2230096.contigs.RAST.CDS.4823, ERR2230096.contigs.RAST.CDS.4751, ERR2230096.contigs.RAST.CDS.5251, ERR2230096.contigs.RAST.CDS.207